Organism: Solanum lycopersicum
Source: MapMan bin assignment (MapMan store resource 539)

Subgroup 1 (1):
Solyc11g062250

Subgroup 2 (1):
- Solyc04g064750

Subgroup 3 (2):
LOC101252589, LOC101264944

Subgroup 4 (1):
Solyc02g094480

Subgroup 5 (1):
LOC101260572

Subgroup 8 (1):
LOC101247663

Subgroup 10 (3):
- LOC101266169 (pentatricopeptide repeat-containing protein At2g15690, mitochondrial)
- LOC101243708 (pentatricopeptide repeat-containing protein)
- LOC101254312 (pentatricopeptide repeat-containing protein At2g15690, mitochondrial-like)

Subgroup 11 (1):
LOC101250169

Subgroup 12 (1):
LOC101252167

Subgroup 13 (1):
LOC778342

Subgroup 14 (3):
LOC101247663, LOC101263897, Solyc11g064750

Subgroup 15 (1):
Solyc07g005850

Subgroup 16 (1):
LOC101268085

Subgroup 18 (1):
- LOC101250161 (PPR protein MEF35-like)

Subgroup 20 (1):
LOC101256579

Subgroup 21 (1):
- LOC101245408 (pentatricopeptide repeat-containing protein)

Subgroup 23 (1):
- LOC101247893 (putative pentatricopeptide repeat-containing protein At5g52630)

Subgroup 24 (1):
- Solyc09g059575

Subgroup 25 (1):
- LOC101247759 (putative pentatricopeptide repeat-containing protein At5g08490)

Subgroup 26 (1):
- Solyc04g080830

Subgroup 27 (1):
Solyc11g011860

Subgroup 29 (1):
Solyc01g081290

Subgroup 30 (1):
- LOC101244251 (pentatricopeptide repeat-containing protein)

Subgroup 31 (1):
- LOC101257644 (pentatricopeptide repeat-containing protein At4g32430, mitochondrial)

Subgroup 33 (1):
- LOC101247638 (pentatricopeptide repeat-containing protein)

Subgroup 35 (1):
- LOC101252818 (pentatricopeptide repeat-containing protein At3g22690)

Subgroup 36 (1):
LOC101256843

Subgroup 37 (1):
LOC101255183

Subgroup 38 (1):
- Solyc11g017370

Subgroup 39 (1):
LOC101245567

Subgroup 40 (1):
LOC101265612

Subgroup 42 (2):
LOC101250049, Solyc03g111210

Subgroup 43 (2):
- Solyc03g116840
- Solyc06g076900

Subgroup 44 (1):
Solyc02g081900

Subgroup 45 (1):
- Solyc07g045510

Subgroup 46 (1):
Solyc05g013200

Subgroup 47 (1):
LOC101265961

Subgroup 48 (1):
LOC104644825

Subgroup 51 (1):
- LOC101254247 (pentatricopeptide repeat-containing protein At3g49170, chloroplastic)

Subgroup 52 (1):
LOC101251033

Subgroup 53 (1):
- LOC101245160 (pentatricopeptide repeat-containing protein)

Subgroup 54 (1):
- Solyc03g118790

Subgroup 56 (2):
- LOC101243708 (pentatricopeptide repeat-containing protein)
- LOC101266169 (pentatricopeptide repeat-containing protein At2g15690, mitochondrial)

Subgroup 57 (1):
LOC101261877

Subgroup 58 (1):
Solyc06g062610

Subgroup 59 (1):
- LOC101258814 (pentatricopeptide repeat-containing protein CRR2, chloroplastic)

Subgroup 60 (1):
Solyc04g039940

Subgroup 61 (1):
- LOC101248822 (putative pentatricopeptide repeat-containing protein At1g56570)

Subgroup 62 (1):
Solyc01g091610

Subgroup 63 (1):
- Solyc05g006460

Subgroup 64 (1):
- Solyc09g009950

Subgroup 65 (1):
LOC101260676

MapMan bin: RNA processing > organelle machinery > RNA modification > C-to-U RNA editing > PPR-type RNA editing factor activities
Identifier: 16.6.2.2.4
Parent bin: RNA processing > organelle machinery > RNA modification > C-to-U RNA editing
Child terms with annotated genes: RNA processing > organelle machinery > RNA modification > C-to-U RNA editing > PPR-type RNA editing factor activities > RNA editing factor (SLO1) (1); RNA processing > organelle machinery > RNA modification > C-to-U RNA editing > PPR-type RNA editing factor activities > RNA editing factor (MEF12) (1); RNA processing > organelle machinery > RNA modification > C-to-U RNA editing > PPR-type RNA editing factor activities > RNA editing factor (MEF13) (2); RNA processing > organelle machinery > RNA modification > C-to-U RNA editing > PPR-type RNA editing factor activities > RNA editing factor (MEF14) (1); RNA processing > organelle machinery > RNA modification > C-to-U RNA editing > PPR-type RNA editing factor activities > RNA editing factor (MEF18) (1); RNA processing > organelle machinery > RNA modification > C-to-U RNA editing > PPR-type RNA editing factor activities > RNA editing factor (MEF21) (1); RNA processing > organelle machinery > RNA modification > C-to-U RNA editing > PPR-type RNA editing factor activities > RNA editing factor (DYW2) (3); RNA processing > organelle machinery > RNA modification > C-to-U RNA editing > PPR-type RNA editing factor activities > RNA editing factor (AHG11) (1); RNA processing > organelle machinery > RNA modification > C-to-U RNA editing > PPR-type RNA editing factor activities > RNA editing factor (SLO2) (1); RNA processing > organelle machinery > RNA modification > C-to-U RNA editing > PPR-type RNA editing factor activities > RNA editing factor (POCO) (1); RNA processing > organelle machinery > RNA modification > C-to-U RNA editing > PPR-type RNA editing factor activities > RNA editing factor (MEF37) (3); RNA processing > organelle machinery > RNA modification > C-to-U RNA editing > PPR-type RNA editing factor activities > RNA editing factor (MEF29) (1); RNA processing > organelle machinery > RNA modification > C-to-U RNA editing > PPR-type RNA editing factor activities > RNA editing factor (REME1) (1); RNA processing > organelle machinery > RNA modification > C-to-U RNA editing > PPR-type RNA editing factor activities > RNA editing factor (MEF35) (1); RNA processing > organelle machinery > RNA modification > C-to-U RNA editing > PPR-type RNA editing factor activities > RNA editing factor (OTP71) (1); RNA processing > organelle machinery > RNA modification > C-to-U RNA editing > PPR-type RNA editing factor activities > RNA editing factor (OTP87) (1); RNA processing > organelle machinery > RNA modification > C-to-U RNA editing > PPR-type RNA editing factor activities > RNA editing factor (MEF1) (1); RNA processing > organelle machinery > RNA modification > C-to-U RNA editing > PPR-type RNA editing factor activities > RNA editing factor (MEF25) (1); RNA processing > organelle machinery > RNA modification > C-to-U RNA editing > PPR-type RNA editing factor activities > RNA editing factor (SLG1) (1); RNA processing > organelle machinery > RNA modification > C-to-U RNA editing > PPR-type RNA editing factor activities > RNA editing factor (DYW7) (1); RNA processing > organelle machinery > RNA modification > C-to-U RNA editing > PPR-type RNA editing factor activities > RNA editing factor (CREF3) (1); RNA processing > organelle machinery > RNA modification > C-to-U RNA editing > PPR-type RNA editing factor activities > RNA editing factor (MEF26) (1); RNA processing > organelle machinery > RNA modification > C-to-U RNA editing > PPR-type RNA editing factor activities > RNA editing factor (DEK36) (1); RNA processing > organelle machinery > RNA modification > C-to-U RNA editing > PPR-type RNA editing factor activities > RNA editing factor (GRS1/EMP9) (1); RNA processing > organelle machinery > RNA modification > C-to-U RNA editing > PPR-type RNA editing factor activities > RNA editing factor (SEL1/PDM1) (1); RNA processing > organelle machinery > RNA modification > C-to-U RNA editing > PPR-type RNA editing factor activities > RNA editing factor (YS1) (1); RNA processing > organelle machinery > RNA modification > C-to-U RNA editing > PPR-type RNA editing factor activities > RNA editing factor (CLB19) (1); RNA processing > organelle machinery > RNA modification > C-to-U RNA editing > PPR-type RNA editing factor activities > RNA editing factor (ECB2/VAC1) (1); RNA processing > organelle machinery > RNA modification > C-to-U RNA editing > PPR-type RNA editing factor activities > RNA editing factor (AEF1) (1); RNA processing > organelle machinery > RNA modification > C-to-U RNA editing > PPR-type RNA editing factor activities > RNA editing factor (CRR21) (1); RNA processing > organelle machinery > RNA modification > C-to-U RNA editing > PPR-type RNA editing factor activities > RNA editing factor (CRR22) (1); RNA processing > organelle machinery > RNA modification > C-to-U RNA editing > PPR-type RNA editing factor activities > RNA editing factor (ELI1) (2); RNA processing > organelle machinery > RNA modification > C-to-U RNA editing > PPR-type RNA editing factor activities > RNA editing factor (OTP81) (2); RNA processing > organelle machinery > RNA modification > C-to-U RNA editing > PPR-type RNA editing factor activities > RNA editing factor (OTP84) (1); RNA processing > organelle machinery > RNA modification > C-to-U RNA editing > PPR-type RNA editing factor activities > RNA editing factor (MEF7) (1); RNA processing > organelle machinery > RNA modification > C-to-U RNA editing > PPR-type RNA editing factor activities > RNA editing factor (OTP85) (1); RNA processing > organelle machinery > RNA modification > C-to-U RNA editing > PPR-type RNA editing factor activities > RNA editing factor (OTP86) (1); RNA processing > organelle machinery > RNA modification > C-to-U RNA editing > PPR-type RNA editing factor activities > RNA editing factor (OTP82) (1); RNA processing > organelle machinery > RNA modification > C-to-U RNA editing > PPR-type RNA editing factor activities > RNA editing factor (ECD1) (1); RNA processing > organelle machinery > RNA modification > C-to-U RNA editing > PPR-type RNA editing factor activities > RNA editing factor (CRR4) (1); RNA processing > organelle machinery > RNA modification > C-to-U RNA editing > PPR-type RNA editing factor activities > RNA editing factor (OTP90) (1); RNA processing > organelle machinery > RNA modification > C-to-U RNA editing > PPR-type RNA editing factor activities > RNA editing factor (PPME) (1); RNA processing > organelle machinery > RNA modification > C-to-U RNA editing > PPR-type RNA editing factor activities > RNA editing factor (MEF8-group) (2); RNA processing > organelle machinery > RNA modification > C-to-U RNA editing > PPR-type RNA editing factor activities > RNA editing factor (PDM2) (1); RNA processing > organelle machinery > RNA modification > C-to-U RNA editing > PPR-type RNA editing factor activities > RNA editing factor (CWM1) (1); RNA processing > organelle machinery > RNA modification > C-to-U RNA editing > PPR-type RNA editing factor activities > RNA editing factor (CRR2) (1); RNA processing > organelle machinery > RNA modification > C-to-U RNA editing > PPR-type RNA editing factor activities > RNA editing factor (COD1) (1); RNA processing > organelle machinery > RNA modification > C-to-U RNA editing > PPR-type RNA editing factor activities > RNA editing factor (PGN) (1); RNA processing > organelle machinery > RNA modification > C-to-U RNA editing > PPR-type RNA editing factor activities > RNA editing factor (MEF100) (1); RNA processing > organelle machinery > RNA modification > C-to-U RNA editing > PPR-type RNA editing factor activities > RNA editing factor (MEF9) (1); RNA processing > organelle machinery > RNA modification > C-to-U RNA editing > PPR-type RNA editing factor activities > RNA editing factor (MEF10) (1); RNA processing > organelle machinery > RNA modification > C-to-U RNA editing > PPR-type RNA editing factor activities > RNA editing factor (MEF11) (1)
